Organism: Rattus norvegicus (translated from human by orthology)
Evidence: text mining, prediction, high-throughput screens or automatic expansion of pathway diagrams; not curated as such by hand

Text-mined or predicted regulation:
A6J4J4 acts on [this gene product] [REACH; PMID 20469912]
Ada acts on [this gene product] [REACH; PMID 26398439]
Cbs (Cystathionine beta-synthase) acts on [this gene product] [REACH; PMID 21372285]
Egf acts on [this gene product] [Sparser; PMID 27485204]
Elf4 acts on [this gene product] [Sparser; PMID 10074425]
Fyn acts on [this gene product] [NetworKIN; PMID 17570479]
LOC100361259 acts on [this gene product] [REACH; PMID 24807543]
Mefv acts on [this gene product] [Sparser; PMID 10074425]
Myt1 acts on [this gene product] [REACH; PMID 24419005]
Npas2 acts on [this gene product] [REACH; PMID 28333141]
Pa2g4 (Proliferation-associated protein 2G4) acts on [this gene product] [RLIMS-P; PMID 14597612]
Rasgrf1 acts on [this gene product] [REACH; PMID 25788262]
Rpl13 (Large ribosomal subunit protein eL13) acts on [this gene product] [REACH; PMID 24807543]
Signalling regulators without a cited paper, each acts on [this gene product]: Cdk12 [REACH]
A6JX14 induces transcription of [this gene product] [ExTRI; PMID 15922873, 20857481, 8816442, 9840932]
Cux1 induces transcription of [this gene product] [ExTRI; PMID 12619038, 12732645]
Hinfp induces transcription of [this gene product] [ExTRI; PMID 14585971, 19590016]
A0A8I5ZRK0 induces transcription of [this gene product] [ExTRI; PMID 20813185]
A0A8I6APA0 induces transcription of [this gene product] [ExTRI; PMID 21550420]
E2f3 induces transcription of [this gene product] [ExTRI; PMID 22894933]
Fosb (Protein FosB) induces transcription of [this gene product] [GEREDB; PMID 7731685]
Irf2 induces transcription of [this gene product] [ExTRI; PMID 12732645]
Irf3 induces transcription of [this gene product] [ExTRI; PMID 12732645]
Jund (Transcription factor JunD) represses transcription of [this gene product] [ExTRI, GEREDB; PMID 17253961]
Myod1 induces transcription of [this gene product] [ExTRI; PMID 10523650]
Nr2f2 (COUP transcription factor 2) induces transcription of [this gene product] [ExTRI; PMID 10772965]
Sp1 (Transcription factor Sp1) induces transcription of [this gene product] [ExTRI, TFactS, TRRD, DoRothEA confidence D; PMID 12732645]
Tfdp1 induces transcription of [this gene product] [ExTRI; PMID 1297652]
Zeb1 (Zinc finger E-box-binding homeobox 1) induces transcription of [this gene product] [GEREDB; PMID 20006705]
Transcription factors without a cited paper, each regulates transcription of [this gene product]: A6IHU9, Egr1, Foxa1 [PAZAR, DoRothEA confidence D]

Target: Cdk2
Identifier: A0A8I6AHN8